# RNA processing > RNA chaperone activities

Organism: Citrus clementina
Source: MapMan bin assignment (PLAZA 5.0)

RNA processing > RNA chaperone activities > RNA chaperone (CSP) (2):
LOC18042203 LOC18036832

RNA processing > RNA chaperone activities > RNA chaperone (LA/IRP2) (1):
LOC18054899

Identifier: 16.7
Parent bin: RNA processing
Child terms with annotated genes: RNA processing > RNA chaperone activities > RNA chaperone (CSP) (2); RNA processing > RNA chaperone activities > RNA chaperone (LA/IRP2) (1)
